A KEGG organism pathway
Organism: Aquitalea sp. USM4 (Prokaryotes > Bacteria > Betaproteobacteria > Aquitalea)
Projected from a reference pathway through KEGG orthologs, so not all of it need apply to this organism.

[Reactions]
(5S,6S)-6-Amino-5-hydroxycyclohexa-1,3-diene-1-carboxylate <=> (1R,6S)-6-Amino-5-oxocyclohex-2-ene-1-carboxylate (R09707, EC 5.3.3.17). Catalysed by trans-2,3-dihydro-3-hydroxyanthranilate isomerase: DKK66_04595.
Chorismate => Anthranilate. Chorismate + L-Glutamine <=> Anthranilate + Pyruvate + L-Glutamate (R00986, EC 4.1.3.27). Catalysed by anthranilate synthase component I: DKK66_19510; anthranilate synthase component II: DKK66_17020.

[Compounds on the reference map, across all species]
Anthranilate; Chorismate; Pyocyanine; Octanoyl-CoA; Anthraniloyl-CoA; 2-Heptyl-3-hydroxy-quinolone; Phenazine-1,6-dicarboxylic acid; 2-Amino-2-deoxyisochorismate; (5S,6S)-6-Amino-5-hydroxycyclohexa-1,3-diene-1-carboxylate; (1R,6S)-6-Amino-5-oxocyclohex-2-ene-1-carboxylate; 2-Heptyl-4(1H)-quinolone; 5,10-Dihydrophenazine-1-carboxylate; 9-(Dimethylallyl)-5,10-dihydrophenazine-1-carboxylate; 5-Methylphenazine-1-carboxylate; (1R,6R)-1,4,5,5a,6,9-Hexahydrophenazine-1,6-dicarboxylate; (1R,10aS)-1,4,10,10a-Tetrahydrophenazine-1,6-dicarboxylate; (5aS)-5,5a-Dihydrophenazine-1,6-dicarboxylate; (1R,10aS)-1,4,10,10a-Tetrahydrophenazine-1-carboxylate; (10aS)-10,10a-Dihydrophenazine-1-carboxylate; (1R)-1,4,5,10-Tetrahydrophenazine-1-carboxylate; Phenazine-1-carboxylate; (2-Aminobenzoyl)acetyl-CoA; (2-Aminobenzoyl)acetate; (1R,5aS,6R)-4a-Hydroxy-1,4,4a,5,5a,6,9,10a-octahydrophenazine-1,6-dicarboxylate; 5,10-Dihydrophenazine-1,6-dicarboxylate; 5,10-Dihydrophenazine; Phenazine; 1-Hydroxyphenazine; S-Anthraniloyl-L-cysteinyl-protein; S-Octanoyl-L-cysteinyl-protein; 1-(2-Aminophenyl)decane-1,3-dione

This pathway is Phenazine biosynthesis - Aquitalea sp. USM4.
KEGG pathway aqs00405
Class: Metabolism > Biosynthesis of other secondary metabolites

[Related pathways]
Phenylalanine, tyrosine and tryptophan biosynthesis
